Aminoacyl-tRNA biosynthesis - Harmonia axyridis (harlequin ladybird)
KEGG pathway haxr00970
Organism: Harmonia axyridis (harlequin ladybird) (Eukaryotes > Animals > Insects > Coleoptera)
Genes are placed on KEGG's reference pathway by orthology. The organism may not use every step.
Only part of this genome's gene assignments is listed here.
Class: Genetic Information Processing > Translation

Reactions:
* L-Asparagine => L-Asparaginyl-tRNA(Asn). ATP + L-Asparagine + tRNA(Asn) <=> AMP + Diphosphate + L-Asparaginyl-tRNA(Asn) (R03648, EC 6.1.1.22). Catalysed by asparaginyl-tRNA synthetase: AsnRS-m (123683867).
* L-Asparaginyl-tRNA(Asn) => L-Aspartyl-tRNA(Asn). L-Asparaginyl-tRNA(Asn) + L-Glutamate + Orthophosphate + ADP <=> L-Aspartyl-tRNA(Asn) + L-Glutamine + ATP + H2O (R04212, EC 6.3.5.6). Catalysed by aspartyl-tRNA(Asn)/glutamyl-tRNA(Gln) amidotransferase subunit A: GatA (123678343); aspartyl-tRNA(Asn)/glutamyl-tRNA(Gln) amidotransferase subunit B: GatB (123674208); aspartyl-tRNA(Asn)/glutamyl-tRNA(Gln) amidotransferase subunit C: GatC (123683429).
* L-Glutamine => Glutaminyl-tRNA. ATP + L-Glutamine + tRNA(Gln) <=> AMP + Diphosphate + Glutaminyl-tRNA (R03652, EC 6.1.1.18). Catalysed by glutaminyl-tRNA synthetase: 123674789.
* Glutaminyl-tRNA => L-Glutamyl-tRNA(Gln). Glutaminyl-tRNA + L-Glutamate + Orthophosphate + ADP <=> L-Glutamyl-tRNA(Gln) + L-Glutamine + ATP + H2O (R03905, EC 6.3.5.7). Catalysed by aspartyl-tRNA(Asn)/glutamyl-tRNA(Gln) amidotransferase subunit A: GatA; aspartyl-tRNA(Asn)/glutamyl-tRNA(Gln) amidotransferase subunit B: GatB; aspartyl-tRNA(Asn)/glutamyl-tRNA(Gln) amidotransferase subunit C: GatC.
* Glycine => Glycyl-tRNA(Gly). ATP + Glycine + tRNA(Gly) <=> AMP + Diphosphate + Glycyl-tRNA(Gly) (R03654, EC 6.1.1.14). Catalysed by glycyl-tRNA synthetase: 123679312.
* L-Histidine => L-Histidyl-tRNA(His). ATP + L-Histidine + tRNA(His) <=> AMP + Diphosphate + L-Histidyl-tRNA(His) (R03655, EC 6.1.1.21). Catalysed by histidyl-tRNA synthetase: 123685037.
* L-Isoleucine => L-Isoleucyl-tRNA(Ile). ATP + L-Isoleucine + tRNA(Ile) <=> AMP + Diphosphate + L-Isoleucyl-tRNA(Ile) (R03656, EC 6.1.1.5). Catalysed by isoleucyl-tRNA synthetase: IleRS-m (123672672).
* L-Lysine => L-Lysyl-tRNA. ATP + L-Lysine + tRNA(Lys) <=> AMP + Diphosphate + L-Lysyl-tRNA (R03658, EC 6.1.1.6). Catalysed by lysyl-tRNA synthetase, class II: 123679047.
* L-Methionyl-tRNA + 10-Formyltetrahydrofolate <=> Tetrahydrofolate + N-Formylmethionyl-tRNA (R03940, EC 2.1.2.9). Catalysed by methionyl-tRNA formyltransferase: 123674853.
* L-Phenylalanine => L-Phenylalanyl-tRNA(Phe). ATP + L-Phenylalanine + tRNA(Phe) <=> AMP + Diphosphate + L-Phenylalanyl-tRNA(Phe) (R03660, EC 6.1.1.20). Catalysed by phenylalanyl-tRNA synthetase beta chain: beta-PheRS (123678196).
* L-Proline => L-Prolyl-tRNA(Pro). ATP + L-Proline + tRNA(Pro) <=> AMP + Diphosphate + L-Prolyl-tRNA(Pro) (R03661, EC 6.1.1.15). Catalysed by prolyl-tRNA synthetase: ProRS-m (123676790); bifunctional glutamyl/prolyl-tRNA synthetase: 123671283.
* L-Threonine => L-Threonyl-tRNA(Thr). ATP + L-Threonine + tRNA(Thr) <=> AMP + Diphosphate + L-Threonyl-tRNA(Thr) (R03663, EC 6.1.1.3). Catalysed by threonyl-tRNA synthetase: 123671913.
* L-Tryptophan => L-Tryptophanyl-tRNA(Trp). ATP + L-Tryptophan + tRNA(Trp) <=> AMP + Diphosphate + L-Tryptophanyl-tRNA(Trp) (R03664, EC 6.1.1.2). Catalysed by tryptophanyl-tRNA synthetase: 123675496.
* L-Aspartate => L-Aspartyl-tRNA(Asp). tRNA(Asp) + L-Aspartate + ATP <=> L-Aspartyl-tRNA(Asp) + Diphosphate + AMP (R05577, EC 6.1.1.12). Catalysed by aspartyl-tRNA synthetase: 123672217.
* L-Glutamate => L-Glutamyl-tRNA(Glu). tRNA(Glu) + L-Glutamate + ATP <=> L-Glutamyl-tRNA(Glu) + Diphosphate + AMP (R05578, EC 6.1.1.17). Catalysed by glutamyl-tRNA synthetase: GluRS-m (123678790); bifunctional glutamyl/prolyl-tRNA synthetase: 123671283.
